UDP-N-acetyl-alpha-D-glucosamine biosynthesis in Kutzneria viridogrisea DSM 43870

Class: Nucleotide-sugar biosynthesis. Proteins placed by automatic annotation (unreviewed entries).

Sub-pathway: UDP-N-acetyl-alpha-D-glucosamine from N-acetyl-alpha-D-glucosamine 1-phosphate
Step 1 of 1: UDP-N-acetylglucosamine diphosphorylase (EC 2.7.7.23); glucosamine-1-phosphate N-acetyltransferase (EC 2.3.1.157). Genes: glmU (KALB_789, W5VZ37)
  N-acetyl-alpha-D-glucosamine 1-phosphate + UTP + H(+) = UDP-N-acetyl-alpha-D-glucosamine + diphosphate [RHEA:13509]
  alpha-D-glucosamine 1-phosphate + acetyl-CoA = N-acetyl-alpha-D-glucosamine 1-phosphate + CoA + H(+) [RHEA:13725]
